244447 (GEMsforTrophicLevels): Fatty acid biosynthesis
Organism: Cynoglossus semilaevis
74 reactions and 24 genes.

reaction | equation | compartment | EC | gene rule | PMID
HMR_0709 | H2O + palmitoyl-CoA => CoA + H+ + palmitate | peroxisome | 3.1.2.2, 3.1.2.22 | ppt1 or ppt2b or acot7 or LOC103396791 or LOC103396792 | 10092594, 6151837
HMR_2172 | dodecanoyl-[ACP] + H2O => [ACP] + H+ + lauric acid | cytosol | 3.1.2.14, 3.1.2.21 | olah or fasn | -
HMR_2150 | [ACP] + acetyl-CoA => acetyl-[ACP] + CoA | cytosol | 2.3.1.85 | fasn | 11750882, 4452359, 6137188, 7567999, 7834997, 8962082
HMR_2151 | [ACP] + malonyl-CoA => CoA + malonyl-[ACP] | cytosol | 2.3.1.85, 2.3.1.39 | mcat or fasn | 11750882, 12882974, 4452359, 6137188, 7567999, 7834997, 8962082
r1313: 3-Oxoacyl-Acp Synthase, Mitochondrial Polyunsaturated Fatty Acid Biosynthesis | H+ + hexadecanoyl-[ACP] + malonyl-[ACP] => [ACP] + CO2 + 3-Oxostearoyl-ACP | cytosol | 2.3.1.85 | oxsm | 11750882, 4452359, 6137188, 7567999, 7834997, 8962082
r1314: Fatty Acid Synthase Polyunsaturated Fatty Acid Biosynthesis | H+ + NADPH + 3-Oxostearoyl-ACP => NADP+ + 3-Hydroxystearoyl-ACP | cytosol | 2.3.1.85 | fasn | 11750882, 4452359, 6137188, 7567999, 7834997, 8962082
r1315: Fatty Acid Synthase Polyunsaturated Fatty Acid Biosynthesis | 3-Hydroxystearoyl-ACP => H2O + (2E)-Octadecenoyl-ACP | cytosol | 2.3.1.85 | fasn | 7567999
r1316: Fatty Acid Synthase Polyunsaturated Fatty Acid Biosynthesis | H+ + NADPH + (2E)-Octadecenoyl-ACP => NADP+ + Stearoyl-ACP | cytosol | 2.3.1.85 | fasn | 7567999
r1317: Oleoyl-Acp Hydrolase | H2O + Stearoyl-ACP => [ACP] + H+ + stearate | cytosol | 2.3.1.85 | olah | 7567999
HMR_2177 | H2O + tetradecanoyl-[ACP] => [ACP] + H+ + myristic acid | cytosol | 3.1.2.14, 2.3.1.85 | olah or fasn | -
HMR_2182 | H2O + hexadecanoyl-[ACP] => [ACP] + H+ + palmitate | cytosol | 3.1.2.14, 2.3.1.85 | olah or fasn | 7567999
FAS180: Fas180 | 3 H+ + malonyl-CoA + 2 NADPH + palmitate => CO2 + CoA + H2O + 2 NADP+ + stearate | cytosol | 2.7.1.91 | - | 22041191
HMR_2248 | H2O + tridecanoyl-[ACP] => [ACP] + H+ + tridecylic acid | cytosol | 3.1.2.14, 2.3.1.85 | olah or fasn | -
HMR_2253 | H2O + pentadecanoyl-[ACP] => [ACP] + H+ + pentadecylic acid | cytosol | 3.1.2.14, 2.3.1.85 | olah or fasn | -
HMR_2258 | H2O + heptadecanoyl-[ACP] => [ACP] + H+ + margaric acid | cytosol | 3.1.2.14, 2.3.1.85 | olah or fasn | -
DESAT18_10: Fatty Acyl Coenzyme A Desaturase (N-C18:2CoA -> N-C18:3CoA) | H+ + linolenoyl-CoA + NADH + O2 => (6Z,9Z,12Z,15Z)-octadecatetraenoyl-CoA + 2 H2O + NAD+ | cytosol | 1.14.19.1 | fads2 | -
FAEL184: Fatty-Acyl Coenzyme A Elongation (N-C20:4CoA) | (6Z,9Z,12Z,15Z)-octadecatetraenoyl-CoA + 5 H+ + malonyl-CoA + 4 NADPH + O2 => (8Z,11Z,14Z,17Z)-eicosatetraenoyl-CoA + CO2 + CoA + 3 H2O + 4 NADP+ | cytosol | 2.3.1.86 | elovl6 or elovl4a or elovl5 or LOC103380776 | 11138005, 15189125
DESAT18_9: Fatty Acyl Coenzyme A Desaturase (N-C18:2CoA -> N-C18:3CoA) | H+ + linoleoyl-CoA + NADH + O2 => gamma-linolenoyl-CoA + 2 H2O + NAD+ | cytosol | 1.14.99.25 | fads2 | -
FAEL183: Fatty-Acyl Coenzyme A Elongation (N-C18:3CoA) | gamma-linolenoyl-CoA + 5 H+ + malonyl-CoA + 4 NADPH + O2 => CO2 + CoA + dihomo-gamma-linolenoyl-CoA + 3 H2O + 4 NADP+ | cytosol | 2.3.1.86 | elovl6 or elovl4a or elovl5 or LOC103380776 | 11138005, 15189125
DESAT22_1p: Fatty Acyl Coenzyme A Desaturase (N-C22:4CoA -> N-C22:5CoA) | H+ + NADH + O2 + (7Z,10Z,13Z,16Z)-docosatetraenoyl-CoA => (4Z,7Z,10Z,13Z,16Z)-docosapentaenoyl-CoA + 2 H2O + NAD+ | peroxisome | 1.14.19.1 | - | -
DESAT22_2p: Fatty Acyl Coenzyme A Desaturase (N-C22:5CoA -> N-C22:6CoA) | H+ + NADH + O2 + (7Z,10Z,13Z,16Z,19Z)-docosapentaenoyl-CoA => (4Z,7Z,10Z,13Z,16Z,19Z)-docosahexaenoyl-CoA + 2 H2O + NAD+ | peroxisome | 1.14.19.1 | - | -
FAEL204: Fatty-Acyl Coenzyme A Elongation (N-C20:4CoA) | arachidonyl-CoA + 5 H+ + malonyl-CoA + 4 NADPH + O2 => (7Z,10Z,13Z,16Z)-docosatetraenoyl-CoA + CO2 + CoA + 3 H2O + 4 NADP+ | cytosol | 2.3.1.86 | elovl6 or elovl4a or elovl5 or LOC103380776 | 11138005, 15189125
FAEL205: Fatty-Acyl Coenzyme A Elongation (N-C20:5CoA) | (5Z,8Z,11Z,14Z,17Z)-eicosapentaenoyl-CoA + 5 H+ + malonyl-CoA + 4 NADPH + O2 => (7Z,10Z,13Z,16Z,19Z)-docosapentaenoyl-CoA + CO2 + CoA + 3 H2O + 4 NADP+ | cytosol | 2.3.1.86 | elovl6 or elovl4a or elovl5 or LOC103380776 | 11138005, 15189125
FAS80COA_L: Fatty Acyl Coenzyme A Synthase (N-C8:0CoA), Lumped Reaction | acetyl-CoA + 9 H+ + 3 malonyl-CoA + 6 NADPH => 3 CO2 + 3 CoA + 3 H2O + 6 NADP+ + octanoyl-CoA | cytosol | 2.3.1.86 | fasn | 11756679, 15507492, 2669958
FAS100COA: Fatty Acyl Coenzyme A Synthase (N-C10:0CoA) | 3 H+ + malonyl-CoA + 2 NADPH + octanoyl-CoA => CO2 + CoA + decanoyl-CoA + H2O + 2 NADP+ | cytosol | 2.3.1.86 | - | 11756679, 15507492, 2669958
FAS120COA: Fatty-Acyl Coenzyme A Synthase (N-C12:0CoA) | decanoyl-CoA + 3 H+ + malonyl-CoA + 2 NADPH => CO2 + CoA + H2O + lauroyl-CoA + 2 NADP+ | cytosol | 2.3.1.86 | - | 11756679, 15507492
FAS140COA: Fatty-Acyl Coenzyme A Synthase (N-C14:0CoA) | 3 H+ + lauroyl-CoA + malonyl-CoA + 2 NADPH => CO2 + CoA + H2O + myristoyl-CoA + 2 NADP+ | cytosol | 2.3.1.86 | - | 11756679, 15507492, 2669958
FAS160COA: Fatty-Acyl Coenzyme A Synthase (N-C16:0CoA) | 3 H+ + malonyl-CoA + myristoyl-CoA + 2 NADPH => CO2 + CoA + H2O + 2 NADP+ + palmitoyl-CoA | cytosol | 2.3.1.86 | - | 11756679, 15507492, 2669958
DESAT16_2: Palmitoyl Coenzyme A Desaturase (N-C16:0CoA -> N-C16:1CoA) | H+ + NADH + O2 + palmitoyl-CoA => 2 H2O + NAD+ + palmitoleoyl-CoA | cytosol | 1.14.19.1 | scdb or scd | 14967823
RE3241C: RE3241 | H+ + malonyl-CoA + palmitoleoyl-CoA => CO2 + CoA + 3-Oxo-Cis-9-Octadecenoyl Coenzyme A | cytosol | 2.3.1.16 | elovl6 or elovl4a or elovl5 or LOC103380776 | 10970790
RE3242C: RE3242 | H+ + NADPH + 3-Oxo-Cis-9-Octadecenoyl Coenzyme A <=> NADP+ + 3(S)-Hydroxy-Cis-9-Octadecenoyl Coenzyme A | cytosol | 2.3.1.16 | - | 10970790
RE3243C: RE3243 | 3(S)-Hydroxy-Cis-9-Octadecenoyl Coenzyme A <=> H2O + Trans,Cis-2,9-Octadecadienoyl Coenzyme A | cytosol | 4.2.1.17 | - | 10970790, 11567032, 2114179
RE3244C: RE3244 | H+ + NADPH + Trans,Cis-2,9-Octadecadienoyl Coenzyme A <=> NADP+ + oleoyl-CoA | cytosol | 5.1.99.4 | - | 10970790
DESAT18_6: Fatty Acyl Coenzyme A Desaturase (N-C18:1CoA -> N-C18:2CoA) | H+ + NADH + O2 + oleoyl-CoA => (6Z,9Z)-octadecadienoyl-CoA + 2 H2O + NAD+ | cytosol | 1.14.99.25 | fads2 | -
FAS180COA: Fatty-Acyl Coenzyme A Synthase (N-C18:0CoA) | 3 H+ + malonyl-CoA + 2 NADPH + palmitoyl-CoA => CO2 + CoA + H2O + 2 NADP+ + stearoyl-CoA | cytosol | 2.3.1.86 | - | 11756679, 15507492, 2669958
DESAT18_3: Stearoyl Coenzyme A Desaturase (N-C18:0CoA -> N-C18:1CoA) | H+ + NADH + O2 + stearoyl-CoA => 2 H2O + NAD+ + oleoyl-CoA | cytosol | 1.14.19.1 | scdb or scd | 14967823
DESAT18_4: Stearoyl Coenzyme A Desaturase (N-C18:0CoA -> N-C18:1CoA) | H+ + NADH + O2 + stearoyl-CoA => 2 H2O + NAD+ + 11-Octadecenoyl Coenzyme A | cytosol | 1.14.19.1 | scdb or scd | 14967823
DESAT18_7: Fatty Acyl Coenzyme A Desaturase (N-C18:1CoA -> N-C18:2CoA) | H+ + NADH + O2 + 11-Octadecenoyl Coenzyme A => (6Z,9Z)-octadecadienoyl-CoA + 2 H2O + NAD+ | cytosol | 1.14.19.1 | fads2 | -
DESAT18_5: Stearoyl Coenzyme A Desaturase (N-C18:0CoA -> N-C18:1CoA) | H+ + NADH + O2 + stearoyl-CoA => (2E)-octadecenoyl-CoA + 2 H2O + NAD+ | cytosol | 1.14.19.1 | scdb or scd | 14967823
DESAT18_8: Fatty Acyl Coenzyme A Desaturase (N-C18:1CoA -> N-C18:2CoA) | (2E)-octadecenoyl-CoA + H+ + NADH + O2 => (6Z,9Z)-octadecadienoyl-CoA + 2 H2O + NAD+ | cytosol | 1.14.99.25 | fads2 | -
DESAT14_9: Desaturation of Myristic Acid to 9-Tetradecenoic Acid | H+ + myristoyl-CoA + NADH + O2 => 2 H2O + NAD+ + Tetradecenoyl Coenzyme A (N-C14:1) | cytosol | 1.14.19.1 | fads2 | -
KAS8: B-Ketoacyl Synthetase (Palmitate, N-C16:0) | acetyl-CoA + 20 H+ + 7 malonyl-CoA + 14 NADPH => 7 CO2 + 8 CoA + 6 H2O + 14 NADP+ + palmitate | cytosol | 2.3.1.85 | - | 11756679, 15507492, 2669958
r0701: (3R)-3-Hydroxytetradecanoyl-[Acyl-Carrier-Protein]:NADP+ Oxidoreductase Fatty Acid Biosynthesis | HMA + NADP+ => 3-oxotetradecanoyl-[ACP] + H+ + NADPH | cytosol | 2.3.1.85 | fasn | 11750882, 4452359, 6137188, 7567999, 7834997, 8962082
RE0344M: Palmitoyl Coenzyme A Hydrolase | H2O + stearoyl-CoA <=> CoA + H+ + stearate | mitochondria | 3.1.2.2 | acot7 or LOC103396791 or LOC103396792 | 10092594, 10578051, 16103133, 16940157, 9153233
RE0344X: Palmitoyl Coenzyme A Hydrolase | H2O + stearoyl-CoA <=> CoA + H+ + stearate | peroxisome | 3.1.2.2 | acot8 or LOC103396791 or LOC103396792 | 10092594, 10578051, 16103133, 16940157, 9153233
RE0569E: RE0569 | H+ + malonyl-CoA + eicosanoyl-CoA => CO2 + CoA + 3-oxodocosanoyl-CoA | extracellular | - | loxl2a or loxl2b | 10479480
RE0572N: RE0572 | H+ + NADPH + (2E)-docosenoyl-CoA <=> NADP+ + docosanoyl-CoA | nucleus | 1.3.1.93 | cinp | 10479480
RE0573N: RE0573 | H+ + docosanoyl-CoA + malonyl-CoA => CoA + CO2 + 3-oxotetracosanoyl-CoA | nucleus | 2.3.1.199 | hirip3 | 10479480
RE0577M: Palmitoyl Coenzyme A Hydrolase | eicosanoyl-CoA + H2O <=> CoA + H+ + eicosanoate | mitochondria | 3.1.2.2 | acot7 or LOC103396791 or LOC103396792 | 10092594, 10578051, 16103133, 16940157, 9153233
RE0577X: Palmitoyl Coenzyme A Hydrolase | eicosanoyl-CoA + H2O <=> CoA + H+ + eicosanoate | peroxisome | 3.1.2.2 | acot8 or LOC103396791 or LOC103396792 | 10092594, 10578051, 16103133, 16940157, 9153233
RE0578M: Palmitoyl Coenzyme A Hydrolase | docosanoyl-CoA + H2O <=> CoA + H+ + behenic acid | mitochondria | 3.1.2.2 | acot7 or LOC103396791 or LOC103396792 | 10092594, 10578051, 16103133, 16940157, 9153233
RE0578X: Palmitoyl Coenzyme A Hydrolase | docosanoyl-CoA + H2O <=> CoA + H+ + behenic acid | peroxisome | 3.1.2.2 | acot8 or LOC103396791 or LOC103396792 | 10092594, 10578051, 16103133, 16940157, 9153233
RE0579M: Palmitoyl Coenzyme A Hydrolase | H2O + tetracosanoyl-CoA <=> CoA + H+ + lignocerate | mitochondria | 3.1.2.2 | acot7 or LOC103396791 or LOC103396792 | 10092594, 10578051, 16103133, 16940157, 9153233
RE0579X: Palmitoyl Coenzyme A Hydrolase | H2O + tetracosanoyl-CoA <=> CoA + H+ + lignocerate | peroxisome | 3.1.2.2 | acot8 or LOC103396791 or LOC103396792 | 10092594, 10578051, 16103133, 16940157, 9153233
RE0580L: RE0580 | H+ + palmitoyl-CoA + malonyl-CoA => CoA + CO2 + 3-oxooctadecanoyl-CoA | lysosome | 3.1.2.2 | ctsa | 10479480
RE0580R: RE0580 | H+ + malonyl-CoA + palmitoyl-CoA => CO2 + CoA + 3-oxooctadecanoyl-CoA | endoplasmic reticulum | 3.1.2.2 | elovl6 or elovl5 or elovl1a or elovl1b | 10479480
RE0581R: RE0581 | H+ + NADPH + 3-oxooctadecanoyl-CoA <=> NADP+ + 3-hydroxyoctadecanoyl-CoA | endoplasmic reticulum | 2.7.4.9 | elovl1a or elovl1b | 10479480
RE0582N: RE0582 | 3-hydroxyoctadecanoyl-CoA <=> H2O + (2E)-octadecenoyl-CoA | nucleus | 2.7.4.9 | hirip3 | 10479480
RE3241R: RE3241 | H+ + malonyl-CoA + palmitoleoyl-CoA => CO2 + CoA + 3-Oxo-Cis-9-Octadecenoyl Coenzyme A | endoplasmic reticulum | 2.3.1.16 | elovl6 or elovl5 or elovl1a or elovl1b | 10970790
RE3242R: RE3242 | H+ + NADPH + 3-Oxo-Cis-9-Octadecenoyl Coenzyme A <=> NADP+ + 3(S)-Hydroxy-Cis-9-Octadecenoyl Coenzyme A | endoplasmic reticulum | 4.2.1.17 | elovl1a or elovl1b | 10970790
RE3243R: RE3243 | 3(S)-Hydroxy-Cis-9-Octadecenoyl Coenzyme A <=> H2O + Trans,Cis-2,9-Octadecadienoyl Coenzyme A | endoplasmic reticulum | 4.2.1.17 | elovl1a or elovl1b | 10970790, 11567032, 2114179
RE3244R: RE3244 | H+ + NADPH + Trans,Cis-2,9-Octadecadienoyl Coenzyme A <=> NADP+ + oleoyl-CoA | endoplasmic reticulum | - | elovl1a or elovl1b | 10970790
RE3224R: RE3224 | H+ + malonyl-CoA + oleoyl-CoA => CO2 + CoA + 3-oxo-11-cis-eicosenoyl-CoA | endoplasmic reticulum | - | elovl6 or elovl5 or elovl1a or elovl1b | 10970790
RE3227R: RE3227 | H+ + NADPH + 3-oxo-11-cis-eicosenoyl-CoA <=> NADP+ + 3(S)-hydroxy-11-cis-eicosenoyl-CoA | endoplasmic reticulum | - | elovl1a or elovl1b | 10970790
RE3228R: RE3228 | 3(S)-hydroxy-11-cis-eicosenoyl-CoA <=> H2O + trans,cis-2,11-eicosadienoyl-CoA | endoplasmic reticulum | - | elovl1a or elovl1b | 10970790
RE3229R: RE3229 | H+ + NADPH + trans,cis-2,11-eicosadienoyl-CoA <=> (11Z)-eicosenoyl-CoA + NADP+ | endoplasmic reticulum | - | elovl1a or elovl1b | 10970790
RE3225R: RE3225 | (11Z)-eicosenoyl-CoA + H+ + malonyl-CoA => CO2 + CoA + 3-oxo-13cis-docosenoyl-CoA | endoplasmic reticulum | - | elovl6 or elovl5 or elovl1a or elovl1b | 10970790
RE3230R: RE3230 | H+ + NADPH + 3-oxo-13cis-docosenoyl-CoA <=> NADP+ + 3(S)-hydroxy-13-cis-docosenoyl-CoA | endoplasmic reticulum | - | elovl1a or elovl1b | 10970790
RE3231R: RE3231 | 3(S)-hydroxy-13-cis-docosenoyl-CoA <=> H2O + trans,cis-2,13-docosadienoyl-CoA | endoplasmic reticulum | - | elovl1a or elovl1b | 10970790
RE3232R: RE3232 | H+ + NADPH + trans,cis-2,13-docosadienoyl-CoA <=> (13Z)-docosenoyl-CoA + NADP+ | endoplasmic reticulum | - | elovl1a or elovl1b | 10970790
RE3226R: RE3226 | (13Z)-docosenoyl-CoA + H+ + malonyl-CoA => CO2 + CoA + 3-oxo-cis-15-tetracosaenoyl-CoA | endoplasmic reticulum | - | elovl6 or elovl5 or elovl1a or elovl1b | 10970790
RE3234R: RE3234 | H+ + NADPH + 3-oxo-cis-15-tetracosaenoyl-CoA <=> NADP+ + 3(S)-hydroxy-cis-15-tetracosaenoyl-CoA | endoplasmic reticulum | 1.1.1.35 | elovl1a or elovl1b | 10970790
RE3235R: RE3235 | 3(S)-hydroxy-cis-15-tetracosaenoyl-CoA <=> H2O + trans,cis-2,15-tetracosadienoyl-CoA | endoplasmic reticulum | 1.1.1.35 | elovl1a or elovl1b | 10970790
RE3236R: RE3236 | H+ + NADPH + trans,cis-2,15-tetracosadienoyl-CoA <=> (15Z)-tetracosenoyl-CoA + NADP+ | endoplasmic reticulum | - | elovl1a or elovl1b | 10970790

Genes: ppt1, ppt2b, acot7, LOC103396791, LOC103396792, fasn, mcat, olah, scdb, scd, fads2, elovl6, elovl4a, elovl5, LOC103380776, oxsm, acot8, loxl2a, loxl2b, cinp, hirip3, ctsa, elovl1a, elovl1b